Salmonella phage vB_SenM-S16
============================

Carbohydrate-active enzymes of this genome, by CAZy family (locus or protein name [GenBank protein]).
Taxonomy ID: 1087482
Lineage: Viruses; Duplodnaviria; Heunggongvirae; Uroviricota; Caudoviricetes; Pantevenvirales; Straboviridae; Tevenvirinae; Gelderlandvirus; Gelderlandvirus s16
Glycoside Hydrolases (GH) in 2 proteins; GlycosylTransferases (GT) in 1 proteins

GH24
  baseplate hub subunit and tail lysozyme [AEO97088.1]
  e lysozyme murein hydrolase [AEO97074.1]
GT63
  β-glucosyl-transferase [AEO97025.1]